Glycolysis in Viridibacillus arenosi FSL R5-213

Class: Carbohydrate degradation. Proteins placed by automatic annotation (unreviewed entries).

Sub-pathway: D-glyceraldehyde 3-phosphate and glycerone phosphate from D-glucose
Step 3 of 4: 6-phosphofructokinase (EC 2.7.1.11). Genes: pfkA (C176_16462, W4EQS5)
  beta-D-fructose 6-phosphate + ATP = beta-D-fructose 1,6-bisphosphate + ADP + H(+) [RHEA:16109]

Sub-pathway: D-glyceraldehyde 3-phosphate from glycerone phosphate
Step 1 of 1: triose-phosphate isomerase (EC 5.3.1.1). Genes: tpiA (C176_17586, W4EPV1)
  D-glyceraldehyde 3-phosphate = dihydroxyacetone phosphate [RHEA:18585]

Sub-pathway: pyruvate from D-glyceraldehyde 3-phosphate
Step 2 of 5: phosphoglycerate kinase (EC 2.7.2.3). Genes: pgk (C176_17591, W4EN57)
  (2R)-3-phosphoglycerate + ATP = (2R)-3-phospho-glyceroyl phosphate + ADP [RHEA:14801]
Step 3 of 5: phosphoglycerate mutase (2,3-diphosphoglycerate-dependent) (EC 5.4.2.11); phosphoglycerate mutase (2,3-diphosphoglycerate-independent) (EC 5.4.2.12). Genes: gpmI (C176_17581, W4EQE3)
  (2R)-2-phosphoglycerate = (2R)-3-phosphoglycerate [RHEA:15901]
Step 4 of 5: phosphopyruvate hydratase (EC 4.2.1.11). Genes: eno (C176_17576, W4EN79)
  (2R)-2-phosphoglycerate = phosphoenolpyruvate + H2O [RHEA:10164]
Step 5 of 5: pyruvate kinase (EC 2.7.1.40). Genes: C176_16457 (W4EPS9)
  pyruvate + ATP = phosphoenolpyruvate + ADP + H(+) [RHEA:18157]
